# Lipopolysaccharide biosynthesis - Vibrio chaetopteri
KEGG pathway vck00540
Organism: Vibrio chaetopteri (Prokaryotes > Bacteria > other Gammaproteobacteria > Vibrio)
The steps and any description are KEGG's general ones. This genome's genes are matched to them by orthology.
Class: Metabolism > Glycan biosynthesis and metabolism

[KDO2-lipid A biosynthesis, Raetz pathway, LpxL-LpxM type (module M00060, complete in this genome)]
1. UDP-N-acetyl-alpha-D-glucosamine => UDP-3-O-(3-hydroxytetradecanoyl)-N-acetylglucosamine. (3R)-3-Hydroxytetradecanoyl-[acyl-carrier protein] + UDP-N-acetyl-alpha-D-glucosamine <=> Acyl-carrier protein + UDP-3-O-(3-hydroxytetradecanoyl)-N-acetylglucosamine (R04567, EC 2.3.1.129). Catalysed by UDP-N-acetylglucosamine acyltransferase: lpxA (PG915_04310).
2. UDP-3-O-(3-hydroxytetradecanoyl)-N-acetylglucosamine => UDP-3-O-(3-hydroxytetradecanoyl)-D-glucosamine. UDP-3-O-(3-hydroxytetradecanoyl)-N-acetylglucosamine + H2O <=> UDP-3-O-(3-hydroxytetradecanoyl)-D-glucosamine + Acetate (R04587, EC 3.5.1.108). Catalysed by UDP-3-O-[3-hydroxymyristoyl] N-acetylglucosamine deacetylase: lpxC (PG915_03315).
3. UDP-3-O-(3-hydroxytetradecanoyl)-D-glucosamine => UDP-2,3-bis(3-hydroxytetradecanoyl)glucosamine. UDP-3-O-(3-hydroxytetradecanoyl)-D-glucosamine + (3R)-3-Hydroxytetradecanoyl-[acyl-carrier protein] <=> UDP-2,3-bis(3-hydroxytetradecanoyl)glucosamine + Acyl-carrier protein (R04550, EC 2.3.1.191). Catalysed by UDP-3-O-[3-hydroxymyristoyl] glucosamine N-acyltransferase: lpxD (PG915_04300).
4. UDP-2,3-bis(3-hydroxytetradecanoyl)glucosamine => Lipid X. UDP-2,3-bis(3-hydroxytetradecanoyl)glucosamine + H2O <=> UMP + Lipid X (R04549, EC 3.6.1.54). Catalysed by UDP-2,3-diacylglucosamine hydrolase: lpxH (PG915_06495).
5. UDP-2,3-bis(3-hydroxytetradecanoyl)glucosamine + Lipid X => Lipid A disaccharide. UDP-2,3-bis(3-hydroxytetradecanoyl)glucosamine + Lipid X <=> UDP + Lipid A disaccharide (R04606, EC 2.4.1.182). Catalysed by lipid-A-disaccharide synthase: lpxB (PG915_04315).
6. Lipid A disaccharide => 2,3,2'3'-Tetrakis(3-hydroxytetradecanoyl)-D-glucosaminyl-1,6-beta-D-glucosamine 1,4'-bisphosphate. ATP + Lipid A disaccharide <=> ADP + 2,3,2'3'-Tetrakis(3-hydroxytetradecanoyl)-D-glucosaminyl-1,6-beta-D-glucosamine 1,4'-bisphosphate (R04657, EC 2.7.1.130). Catalysed by tetraacyldisaccharide 4'-kinase: lpxK (PG915_11265).
7. 2,3,2'3'-Tetrakis(3-hydroxytetradecanoyl)-D-glucosaminyl-1,6-beta-D-glucosamine 1,4'-bisphosphate => 3-Deoxy-D-manno-octulosonyl-lipid IV(A). 2,3,2'3'-Tetrakis(3-hydroxytetradecanoyl)-D-glucosaminyl-1,6-beta-D-glucosamine 1,4'-bisphosphate + CMP-3-deoxy-D-manno-octulosonate <=> 3-Deoxy-D-manno-octulosonyl-lipid IV(A) + CMP (R04658, EC 2.4.99.12). Catalysed by 3-deoxy-D-manno-octulosonic-acid transferase: waaA (PG915_01795).
8. 3-Deoxy-D-manno-octulosonyl-lipid IV(A) => KDO2-lipid IVA. 3-Deoxy-D-manno-octulosonyl-lipid IV(A) + CMP-3-deoxy-D-manno-octulosonate <=> KDO2-lipid IVA + CMP (R05074, EC 2.4.99.13). Catalysed by 3-deoxy-D-manno-octulosonic-acid transferase: waaA.
9. KDO2-lipid IVA => Lauroyl-KDO2-lipid IV(A). Dodecanoyl-[acyl-carrier protein] + KDO2-lipid IVA <=> Lauroyl-KDO2-lipid IV(A) + Acyl-carrier protein (R05146, EC 2.3.1.241). Catalysed by Kdo2-lipid IVA lauroyltransferase/acyltransferase: PG915_15810.
10. Lauroyl-KDO2-lipid IV(A) => KDO2-lipid A. Tetradecanoyl-[acp] + Lauroyl-KDO2-lipid IV(A) <=> KDO2-lipid A + Acyl-carrier protein (R05075, EC 2.3.1.243). Catalysed by lauroyl-Kdo2-lipid IVA myristoyltransferase: lpxM (PG915_15815).

[Further reactions]
Undecaprenyl phosphate alpha-L-Ara4N + 2,3,2'3'-Tetrakis(3-hydroxytetradecanoyl)-D-glucosaminyl-1,6-beta-D-glucosamine 1,4'-bisphosphate => Lipid IIA. Undecaprenyl phosphate alpha-L-Ara4N + 2,3,2'3'-Tetrakis(3-hydroxytetradecanoyl)-D-glucosaminyl-1,6-beta-D-glucosamine 1,4'-bisphosphate <=> Lipid IIA + di-trans,poly-cis-Undecaprenyl phosphate (R09773, EC 2.4.2.43). Catalysed by 4-amino-4-deoxy-L-arabinose transferase: arnT (PG915_06370).
Undecaprenyl phosphate alpha-L-Ara4N + Lipid IVB => Lipid IIB. Undecaprenyl phosphate alpha-L-Ara4N + Lipid IVB <=> Lipid IIB + di-trans,poly-cis-Undecaprenyl phosphate (R12207, EC 2.4.2.43). Catalysed by 4-amino-4-deoxy-L-arabinose transferase: arnT.
3-Deoxy-D-manno-octulosonyl-lipid IV(A) => 4-O-Phospho-alpha-Kdo-(2->6)-lipid IVA. 3-Deoxy-D-manno-octulosonyl-lipid IV(A) + ATP <=> 4-O-Phospho-alpha-Kdo-(2->6)-lipid IVA + ADP (R09767, EC 2.7.1.166). Catalysed by 3-deoxy-D-manno-octulosonic acid kinase: PG915_01765.
(9Z)-Hexadec-9-enoyl-KDO2-lipid IV(A) => Palmitoleoyl-myristoyl-KDO2-lipid A. Tetradecanoyl-[acp] + (9Z)-Hexadec-9-enoyl-KDO2-lipid IV(A) <=> Palmitoleoyl-myristoyl-KDO2-lipid A + Acyl-carrier protein (R12197, EC 2.3.1.243). Catalysed by lauroyl-Kdo2-lipid IVA myristoyltransferase: lpxM.
Undecaprenyl phosphate alpha-L-Ara4N + KDO2-lipid A => alpha-Kdo-(2->4)-alpha-Kdo-(2->6)-[4-P-L-Ara4N]-lipid A. KDO2-lipid A + Undecaprenyl phosphate alpha-L-Ara4N <=> alpha-Kdo-(2->4)-alpha-Kdo-(2->6)-[4-P-L-Ara4N]-lipid A + di-trans,poly-cis-Undecaprenyl phosphate (R09781, EC 2.4.2.43). Catalysed by 4-amino-4-deoxy-L-arabinose transferase: arnT.
Octadecanoyl-[acyl-carrier protein] + H. pylori KDO2-lipid IVA <=> Stearoyl-KDO2-lipid IVA + Acyl-carrier protein (R12193, EC 2.3.1.-). Catalysed by Kdo2-lipid IVA lauroyltransferase/acyltransferase: PG915_15810.
3-Deoxy-D-manno-octulosonyl-lipid IV(A) + CMP-3-deoxy-D-manno-octulosonate <=> Di[3-deoxy-D-manno-octulosonyl]-lipid IV(A) + CMP (R06285, EC 2.4.99.13). Catalysed by 3-deoxy-D-manno-octulosonic-acid transferase: waaA.

[Other genes on the map]
PG915_10975: lipid
waaF (PG915_01815): (GenBank) lipopolysaccharide heptosyltransferase II [K02843; EC 2.4.99.24]

[Modules complete in this genome]
KDO2-lipid A biosynthesis, Raetz pathway, LpxL-LpxM type (M00060)
